AGORA2 Kluyvera cryocrescens NBRC 102467: Thiamine metabolism
Organism: Kluyvera cryocrescens NBRC 102467
9 reactions and 9 genes.
Reactions are grouped by the subsystem they have in other AGORA2 strains.

- 5-amino-1-(5-phospho-D-ribosyl)imidazole + H2O => 4-Amino-5-hydroxymethyl-2-methylpyrimidine + glycolaldehyde + 0.5 O2 + phosphate in the cytoplasm. 4-amino-5-hydroxymethyl-2-methylpyrimidine synthetase, encoded by thiC [KCR01S_RS19490].
- 4-Amino-5-hydroxymethyl-2-methylpyrimidine + ATP => 4-Amino-2-methyl-5-phosphomethylpyrimidine + ADP + H+ in the cytoplasm. hydroxymethylpyrimidine kinase (ATP) (EC 2.7.1.49), encoded by thiD [KCR01S_RS01375].
- 4-Amino-2-methyl-5-phosphomethylpyrimidine + ATP => 2-Methyl-4-amino-5-hydroxymethylpyrimidine diphosphate + ADP in the cytoplasm. phosphomethylpyrimidine kinase (EC 2.7.4.7), encoded by thiD [KCR01S_RS01375].
- 2-Methyl-4-amino-5-hydroxymethylpyrimidine diphosphate + 4-Methyl-5-(2-phosphoethyl)-thiazole + H+ => Diphosphate + Thiamin monophosphate in the cytoplasm. thiamine-phosphate diphosphorylase (EC 2.5.1.3), encoded by thiE [KCR01S_RS19485].
- ATP + Thiamin monophosphate => ADP + Thiamine diphosphate in the cytoplasm. thiamine-phosphate kinase (EC 2.7.4.16), encoded by thiL [KCR01S_RS08745].
- 5-amino-1-(5-phospho-D-ribosyl)imidazole + H2O + NAD+ => 4-Amino-2-methyl-5-phosphomethylpyrimidine + 2 Formate + 3 H+ + NADH in the cytoplasm. 4-amino-2-methyl-5-phosphomethylpyrimidine synthetase, no gene assigned.
- 4-Methyl-5-(2-hydroxyethyl)-thiazole + ATP => 4-Methyl-5-(2-phosphoethyl)-thiazole + ADP + H+ in the cytoplasm. hydroxyethylthiazole kinase (EC 2.7.1.50), encoded by thiM [KCR01S_RS01380].
- ATP + L-cysteine + 1-deoxy-D-xylulose 5-phosphate + L-tyrosine => 4-Hydroxy-benzyl alcohol + 4-Methyl-5-(2-phosphoethyl)-thiazole + L-alanine + AMP + CO2 + H2O + H+ + Diphosphate in the cytoplasm. thiazole phosphate synthesis, encoded by thiS [KCR01S_RS19475] and unknown gene and KCR01S_RS19480 and unknown genes and thiG [KCR01S_RS19470].
- ATP + Thiamin => ADP + H+ + Thiamin monophosphate in the cytoplasm. thiamine kinase (EC 2.7.1.89), encoded by thiK [KCR01S_RS02315].

Genes: thiC, thiM, thiD, thiS, KCR01S_RS19480, thiG, thiK, thiL, thiE